L-methionine biosynthesis via salvage pathway in Trichlorobacter lovleyi SZ

Class: Amino-acid biosynthesis. Proteins placed by automatic annotation (unreviewed entries).

Sub-pathway: S-methyl-5-thio-alpha-D-ribose 1-phosphate from S-methyl-5'-thioadenosine (phosphorylase route)
Step 1 of 1: S-methyl-5'-thioadenosine phosphorylase (EC 2.4.2.28). Genes: mtnP (Glov_3607, B3E3N6)
  S-methyl-5'-thioadenosine + phosphate = 5-(methylsulfanyl)-alpha-D-ribose 1-phosphate + adenine [RHEA:11852]
